One subsystem of EMBL GEMs Noviherbaspirillum humi U15, a genome-scale metabolic model of Noviherbaspirillum humi U15: 24 reactions and 24 genes.
The model file names no subsystems; reactions are grouped by the subsystem or pathway that their identifiers have in BiGG, VMH, KEGG or MetaCyc, so a group may be only a fragment of its pathway.

1. Adenylosuccinate synthase, EC 6.3.4.4
   L-Aspartate + GTP + IMP -> N6-(1,2-Dicarboxyethyl)-AMP + GDP + 2 H+ + Phosphate  (cytosol)
   Genes: WP_089398924.1

2. Adenylsuccinate lyase, EC 4.3.2.2
   N6-(1,2-Dicarboxyethyl)-AMP <-> AMP + Fumarate  (cytosol)
   Genes: WP_089400785.1

3. Adenylosuccinate lyase, EC 4.3.2.2
   (S)-2-[5-Amino-1-(5-phospho-D-ribosyl)imidazole-4-carboxamido]succinate <-> 5-Amino-1-(5-Phospho-D-ribosyl)imidazole-4-carboxamide + Fumarate  (cytosol)
   Genes: WP_089400785.1

4. Phosphoribosylaminoimidazolecarboxamide formyltransferase, EC 2.1.2.3
   10-Formyltetrahydrofolate + 5-Amino-1-(5-Phospho-D-ribosyl)imidazole-4-carboxamide <-> 5-Formamido-1-(5-phospho-D-ribosyl)imidazole-4-carboxamide + 5,6,7,8-Tetrahydrofolate  (cytosol)
   Genes: WP_089401335.1

5. IMP cyclohydrolase, EC 3.5.4.10
   H2O + IMP <-> 5-Formamido-1-(5-phospho-D-ribosyl)imidazole-4-carboxamide  (cytosol)
   Genes: WP_089401335.1

6. Phosphoribosylglycinamide formyltransferase, EC 2.1.2.2
   10-Formyltetrahydrofolate + N1-(5-Phospho-D-ribosyl)glycinamide <-> N2-Formyl-N1-(5-phospho-D-ribosyl)glycinamide + H+ + 5,6,7,8-Tetrahydrofolate  (cytosol)
   Genes: WP_089398250.1

7. Phosphoribosylformylglycinamidine synthase, EC 6.3.5.3
   ATP + N2-Formyl-N1-(5-phospho-D-ribosyl)glycinamide + L-Glutamine + H2O -> ADP + 2-(Formamido)-N1-(5-phospho-D-ribosyl)acetamidine + L-Glutamate + H+ + Phosphate  (cytosol)
   Genes: WP_089399161.1 or WP_089400139.1

8. Phosphoribosylaminoimidazole synthase, EC 6.3.3.1
   ATP + 2-(Formamido)-N1-(5-phospho-D-ribosyl)acetamidine -> ADP + 5-amino-1-(5-phospho-D-ribosyl)imidazole + 2 H+ + Phosphate  (cytosol)
   Genes: WP_089398334.1

9. Phosphoribosylaminoimidazole carboxylase, EC 6.3.4.18
   5-amino-1-(5-phospho-D-ribosyl)imidazole + ATP + Bicarbonate -> 5-phosphoribosyl-5-carboxyaminoimidazole + ADP + H+ + Phosphate  (cytosol)
   Genes: WP_089398304.1

10. Phosphoribosylaminoimidazole carboxylase (mutase rxn), EC 5.4.99.18
   5-amino-1-(5-phospho-D-ribosyl)imidazole-4-carboxylate <-> 5-phosphoribosyl-5-carboxyaminoimidazole  (cytosol)
   Genes: WP_089398305.1

11. Aspartate carbamoyltransferase, EC 2.1.3.2
   L-Aspartate + Carbamoyl phosphate -> N-Carbamoyl-L-aspartate + H+ + Phosphate  (cytosol)
   Genes: WP_089397811.1

12. Dihydroorotase, EC 3.5.2.3
   (S)-Dihydroorotate + H2O <-> N-Carbamoyl-L-aspartate + H+  (cytosol)
   Genes: WP_089397812.1 or WP_089401315.1

13. CTP synthase (glutamine), EC 6.3.4.2
   ATP + L-Glutamine + H2O + UTP -> ADP + CTP + L-Glutamate + 2 H+ + Phosphate  (cytosol)
   Genes: WP_089397978.1

14. Dihydoorotic acid dehydrogenase (quinone8)
   (S)-Dihydroorotate + Ubiquinone-8 -> Orotate + Ubiquinol-8  (cytosol)
   Genes: WP_089398217.1

15. Orotate phosphoribosyltransferase, EC 2.4.2.10
   Orotidine 5'-phosphate + Diphosphate <-> Orotate + 5-Phospho-alpha-D-ribose 1-diphosphate  (cytosol)
   Genes: WP_089397562.1

16. Glutamine phosphoribosyldiphosphate amidotransferase, EC 2.4.2.14
   L-Glutamine + H2O + 5-Phospho-alpha-D-ribose 1-diphosphate -> L-Glutamate + Diphosphate + 5-Phospho-beta-D-ribosylamine  (cytosol)
   Genes: WP_089401035.1

17. Phosphoribosylglycinamide synthase, EC 6.3.4.13
   ATP + Glycine + 5-Phospho-beta-D-ribosylamine <-> ADP + N1-(5-Phospho-D-ribosyl)glycinamide + H+ + Phosphate  (cytosol)
   Genes: WP_089398409.1

18. GAR transformylase-T, EC 2.1.2.-
   ATP + Formate + N1-(5-Phospho-D-ribosyl)glycinamide -> ADP + N2-Formyl-N1-(5-phospho-D-ribosyl)glycinamide + H+ + Phosphate  (cytosol)
   Genes: WP_089399521.1

19. Dihydroorotic acid (menaquinone-8)
   (S)-Dihydroorotate + Menaquinone 8 -> Menaquinol 8 + Orotate  (cytosol)
   Genes: WP_089398217.1

20. Dihydoorotic acid dehydrogenase  irreversible, EC 1.3.99.11
   (S)-Dihydroorotate + O2 -> Hydrogen peroxide + Orotate  (cytosol)
   Genes: WP_089398217.1

21. IMP dehydrogenase, EC 1.1.1.205
   H2O + IMP + NAD+ -> H+ + NADH + Xanthosine 5'-phosphate  (cytosol)
   Genes: WP_089398796.1 or WP_089399506.1 or WP_089401020.1

22. GMP synthase, EC 6.3.5.2
   ATP + L-Glutamine + H2O + Xanthosine 5'-phosphate -> AMP + L-Glutamate + GMP + 2 H+ + Diphosphate  (cytosol)
   Genes: WP_089399507.1

23. Orotidine-5'-phosphate decarboxylase, EC 4.1.1.23
   H+ + Orotidine 5'-phosphate -> CO2 + UMP  (cytosol)
   Genes: WP_089400345.1

24. Phosphoribosylaminoimidazolesuccinocarboxamide synthase, EC 6.3.2.6
   5-amino-1-(5-phospho-D-ribosyl)imidazole-4-carboxylate + L-Aspartate + ATP -> (S)-2-[5-Amino-1-(5-phospho-D-ribosyl)imidazole-4-carboxamido]succinate + ADP + H+ + Phosphate  (cytosol)
   Genes: WP_089398306.1

Subsystem: Purine and Pyrimidine Biosynthesis